Pathway: Ubiquitin mediated proteolysis - Trifolium pratense (red clover)
KEGG pathway tpra04120
Organism: Trifolium pratense (red clover) (Eukaryotes > Plants > Eudicots > Pea family)
Projected from a reference pathway through KEGG orthologs, so not all of it need apply to this organism.
Class: Genetic Information Processing > Folding, sorting and degradation

Protein ubiquitination plays an important role in eukaryotic cellular processes. It mainly functions as a signal for 26S proteasome dependent protein degradation. The addition of ubiquitin to proteins being degraded is performed by a reaction cascade consisting of three enzymes, named E1 (ubiquitin activating enzyme), E2 (ubiquitin conjugating enzyme), and E3 (ubiquitin ligase). Each E3 has specificity to its substrate, or proteins to be targeted by ubiquitination. Many E3s are discovered in eukaryotes and they are classified into four types: HECT type, U-box type, single RING-finger type, and multi-subunit RING-finger type. Multi-subunit RING-finger E3s are exemplified by cullin-Rbx E3s and APC/C. They consist of a RING-finger-containing subunit (RBX1 or RBX2) that functions to bind E2s, a scaffold-like cullin molecule, adaptor proteins, and a target recognizing subunit that binds substrates.

Genes
  123890363: ubiquitin-60S ribosomal protein L40 [K02927]
  123906900: ubiquitin-40S ribosomal protein S27a [K02977]
  123881974: SKP1-like protein 1A [K03094]
  123889757: SKP1-like protein 1A [K03094]
  123890226: SKP1-like protein 1B [K03094]
  123890227: SKP1-like protein 1B [K03094]
  123890681: SKP1-like protein 1A [K03094]
  123893916: SKP1-like protein 14 [K03094]
  123896395: SKP1-like protein 1A [K03094]
  123896396: SKP1-like protein 14 [K03094]
  123896397: SKP1-like protein 14 [K03094]
  123897852: SKP1-like protein 14 [K03094]
  123909440: SKP1-like protein 1B [K03094]
  123909571: SKP1-like protein 1A [K03094]
  123912895: SKP1-like protein 1A [K03094]
  123922031: SKP1-like protein 1B [K03094]
  123922032: SKP1-like protein 1A [K03094]
  123923121: SKP1-like protein 1A [K03094]
  123923203: SKP1-like protein 1A [K03094]
  123923247: SKP1-like protein 1A [K03094]
  123923331: SKP1-like protein 1A [K03094]
  123923339: SKP1-like protein 1A [K03094]
  123923349: SKP1-like protein 1A [K03094]
  123923395: SKP1-like protein 1B [K03094]
  123888751: ubiquitin-activating enzyme E1 1-like [K03178; EC 6.2.1.45]
  123904031: ubiquitin-activating enzyme E1 1-like [K03178; EC 6.2.1.45]
  123916466: ubiquitin-activating enzyme E1 1 [K03178; EC 6.2.1.45]
  123922460: ubiquitin-activating enzyme E1 1-like [K03178; EC 6.2.1.45]
  123884638: cullin-1 [K03347]
  123888492: cullin-1-like [K03347]
  123924553: cullin-1-like [K03347]
  123924126: anaphase-promoting complex subunit 1 isoform X1 [K03348]
  123905683: anaphase-promoting complex subunit 2-like isoform X1 [K03349]
  123907816: anaphase-promoting complex subunit 2-like isoform X1 [K03349]
  123910517: anaphase-promoting complex subunit 2-like isoform X1 [K03349]
  123910782: anaphase-promoting complex subunit 2-like [K03349]
  123889960: cell division cycle protein 27 homolog B [K03350]
  123908211: cell division cycle protein 27 homolog B-like isoform X1 [K03350]
  123916622: anaphase-promoting complex subunit 4 [K03351]
  123882293: anaphase-promoting complex subunit 5 [K03352]
  123888127: anaphase-promoting complex subunit 6 [K03353]
  123894751: anaphase-promoting complex subunit 7 [K03354]
  123898047: anaphase-promoting complex subunit 8 [K03355]
  123923971: anaphase-promoting complex subunit 10 [K03357]
  123923072: anaphase-promoting complex subunit 11 [K03358]
  123889844: cell division cycle 20.1, cofactor of APC complex-like [K03363]
  123890291: cell division cycle 20.2, cofactor of APC complex-like [K03363]
  123905990: cell division cycle 20.1, cofactor of APC complex-like [K03363]
  123906208: cell division cycle 20.1, cofactor of APC complex-like [K03363]
  123906210: cell division cycle 20.1, cofactor of APC complex-like [K03363]
  123908348: cell division cycle 20.1, cofactor of APC complex-like [K03363]
  123911025: cell division cycle 20.2, cofactor of APC complex-like [K03363]
  123911325: cell division cycle 20.2, cofactor of APC complex-like [K03363]
  123915281: cell division cycle 20.2, cofactor of APC complex-like [K03363]
  123918656: cell division cycle 20.2, cofactor of APC complex-like [K03363]
  123919990: cell division cycle 20.1, cofactor of APC complex-like [K03363]
  123920015: cell division cycle 20.1, cofactor of APC complex-like [K03363]
  123920016: cell division cycle 20.2, cofactor of APC complex-like [K03363]
  123899636: RING-box protein 1a-like [K03868; EC 2.3.2.32]
  123899965: RING-box protein 1a-like [K03868; EC 2.3.2.32]
  123920291: RING-box protein 1a [K03868; EC 2.3.2.32]
  123918615: elongin-C [K03872]
  123884049: elongin-B [K03873]
  123896793: F-box and leucine-rich repeat protein 1 (S-phase kinase-associated protein 2) [K03875]
  123885456: E3 ubiquitin-protein ligase SINAT3-like [K04506; EC 2.3.2.27]
  123889567: E3 ubiquitin-protein ligase SINAT3 [K04506; EC 2.3.2.27]
  123889955: E3 ubiquitin-protein ligase SINAT2-like [K04506; EC 2.3.2.27]
  123891732: E3 ubiquitin-protein ligase SINA-like 10 [K04506; EC 2.3.2.27]
  123893780: E3 ubiquitin-protein ligase DIS1-like [K04506; EC 2.3.2.27]
  123896479: E3 ubiquitin-protein ligase SINAT2-like [K04506; EC 2.3.2.27]
  123909256: E3 ubiquitin-protein ligase SINAT5-like [K04506; EC 2.3.2.27]
  123913259: E3 ubiquitin-protein ligase DIS1-like [K04506; EC 2.3.2.27]
  123916676: E3 ubiquitin-protein ligase SINA-like 10 [K04506; EC 2.3.2.27]
  123920688: E3 ubiquitin-protein ligase SINA-like 7 [K04506; EC 2.3.2.27]
  123920784: E3 ubiquitin-protein ligase SINA-like 7 [K04506; EC 2.3.2.27]
  123922579: E3 ubiquitin-protein ligase SINA-like 7 [K04506; EC 2.3.2.27]
  123923968: E3 ubiquitin-protein ligase SINA-like 10 [K04506; EC 2.3.2.27]
  123923969: E3 ubiquitin-protein ligase SINA-like 7 [K04506; EC 2.3.2.27]
  123924548: E3 ubiquitin-protein ligase SINAT5-like [K04506; EC 2.3.2.27]
  123884620: ubiquitin-conjugating enzyme E2 34-like [K04554; EC 2.3.2.23]
  123884639: ubiquitin-conjugating enzyme E2 34-like [K04554; EC 2.3.2.23]
  123886697: ubiquitin-conjugating enzyme E2 34-like [K04554; EC 2.3.2.23]
  123917989: ubiquitin-conjugating enzyme E2 27 [K04649; EC 2.3.2.23]
  123908515: ubiquitin-conjugating enzyme E2 20-like [K06688; EC 2.3.2.23]
  123919305: probable ubiquitin-conjugating enzyme E2 C [K06688; EC 2.3.2.23]
  123881729: ubiquitin-conjugating enzyme E2-17 kDa [K06689; EC 2.3.2.23]
  123902598: ubiquitin-conjugating enzyme E2 10 [K06689; EC 2.3.2.23]
  123905864: ubiquitin-conjugating enzyme E2 28-like [K06689; EC 2.3.2.23]
  123913069: ubiquitin-conjugating enzyme E2 28-like [K06689; EC 2.3.2.23]
  123921728: ubiquitin-conjugating enzyme E2-17 kDa [K06689; EC 2.3.2.23]
  123923633: ubiquitin-conjugating enzyme E2 28-like [K06689; EC 2.3.2.23]
  123919568: polyubiquitin isoform X1 [K08770]
  123923833: E3 ubiquitin-protein ligase CHIP isoform X1 [K09561; EC 2.3.2.27]
  123881802: DNA damage-binding protein 2 [K10140]
  123920614: E3 ubiquitin-protein ligase COP1 [K10143; EC 2.3.2.27]
  123920800: E3 ubiquitin-protein ligase COP1 [K10143; EC 2.3.2.27]
  123890590: E3 ubiquitin-protein ligase RZFP34-like isoform X1 [K10144; EC 2.3.2.27]
  123896811: E3 ubiquitin-protein ligase MIEL1 [K10144; EC 2.3.2.27]
  123914593: probable E3 ubiquitin-protein ligase RZFP34 [K10144; EC 2.3.2.27]
  123919889: E3 ubiquitin-protein ligase RZFP34-like isoform X1 [K10144; EC 2.3.2.27]
  123894284: DNA excision repair protein ERCC-8 [K10570]
  123908076: de-etiolated-1 [K10571]
  123884509: ubiquitin-conjugating enzyme E2 2 [K10573; EC 2.3.2.23]
  123897066: ubiquitin-conjugating enzyme E2 2 [K10573; EC 2.3.2.23]
  123897105: ubiquitin-conjugating enzyme E2 2 [K10573; EC 2.3.2.23]
  123895423: ubiquitin-conjugating enzyme E2 7-like [K10575; EC 2.3.2.23]
  123895424: ubiquitin-conjugating enzyme E2 7-like [K10575; EC 2.3.2.23]
  123898855: ubiquitin-conjugating enzyme E2 7-like [K10575; EC 2.3.2.23]
  123899172: ubiquitin-conjugating enzyme E2 7 [K10575; EC 2.3.2.23]
  123918550: ubiquitin-conjugating enzyme E2 7 [K10575; EC 2.3.2.23]
  123883018: ubiquitin-conjugating enzyme E2-23 kDa-like [K10576; EC 2.3.2.23]
  123885476: ubiquitin-conjugating enzyme E2-23 kDa-like [K10576; EC 2.3.2.23]
  123902597: SUMO-conjugating enzyme UBC9-like [K10577]
  123905842: SUMO-conjugating enzyme SCE1-like [K10577]
  123884909: ubiquitin-conjugating enzyme E2 32-like [K10578; EC 2.3.2.23]
  123923222: ubiquitin-conjugating enzyme E2 32 [K10578; EC 2.3.2.23]
  123909617: NEDD8-conjugating enzyme Ubc12 [K10579; EC 2.3.2.34]
  123895079: ubiquitin-conjugating enzyme E2 35 [K10580; EC 2.3.2.23]
  123895080: ubiquitin-conjugating enzyme E2 36-like [K10580; EC 2.3.2.23]
  123885345: probable ubiquitin-conjugating enzyme E2 23 [K10581; EC 2.3.2.24]
  123892168: putative ubiquitin-conjugating enzyme E2 38 [K10581; EC 2.3.2.24]
  123895171: putative ubiquitin-conjugating enzyme E2 38 isoform X1 [K10581; EC 2.3.2.24]
  123895176: putative ubiquitin-conjugating enzyme E2 38 [K10581; EC 2.3.2.24]
  123895177: putative ubiquitin-conjugating enzyme E2 38 isoform X1 [K10581; EC 2.3.2.24]
  123895178: putative ubiquitin-conjugating enzyme E2 38 [K10581; EC 2.3.2.24]
  123895293: probable ubiquitin-conjugating enzyme E2 25 [K10581; EC 2.3.2.24]
  123896468: putative ubiquitin-conjugating enzyme E2 38 [K10581; EC 2.3.2.24]
  123896469: uncharacterized protein LOC123896469 [K10581; EC 2.3.2.24]
  123908015: probable ubiquitin-conjugating enzyme E2 24 [K10581; EC 2.3.2.24]
  123914094: putative ubiquitin-conjugating enzyme E2 38 [K10581; EC 2.3.2.24]
  123916430: putative ubiquitin-conjugating enzyme E2 38 [K10581; EC 2.3.2.24]
  123918683: probable ubiquitin-conjugating enzyme E2 24 [K10581; EC 2.3.2.24]
  123889021: ubiquitin-conjugating enzyme E2 22 [K10583; EC 2.3.2.23]
  123890684: E3 ubiquitin-protein ligase UPL7 [K10588; EC 2.3.2.26]
  123884428: E3 ubiquitin-protein ligase UPL6 [K10589; EC 2.3.2.26]
  123913072: E3 ubiquitin-protein ligase UPL3 [K10590; EC 2.3.2.26]
  123922139: E3 ubiquitin-protein ligase UPL4 [K10590; EC 2.3.2.26]
  123916355: E3 ubiquitin-protein ligase UPL1-like [K10592; EC 2.3.2.26]
  123918744: E3 ubiquitin-protein ligase UPL1-like isoform X1 [K10592; EC 2.3.2.26]
  123920142: E3 ubiquitin-protein ligase UPL1-like isoform X1 [K10592; EC 2.3.2.26]
  123905680: probable ubiquitin conjugation factor E4 isoform X1 [K10597; EC 2.3.2.27]
  123906320: peptidyl-prolyl cis-trans isomerase CYP65 [K10598; EC 5.2.1.8]
  123909178: pre-mRNA-processing factor 19 homolog 2 [K10599; EC 2.3.2.27]
  123906014: ERAD-associated E3 ubiquitin-protein ligase HRD1B-like [K10601; EC 2.3.2.27]
  123898479: cullin 4 [K10609]
  123917054: DNA damage-binding protein 1 [K10610]
  123915992: SUMO-activating enzyme subunit 1A-like isoform X1 [K10684; EC 6.2.1.45]
  123893804: SUMO-activating enzyme subunit 2 [K10685; EC 6.2.1.45]
  123907817: NEDD8-activating enzyme E1 catalytic subunit [K10686; EC 6.2.1.64]
  123910395: LOW QUALITY PROTEIN: probable ubiquitin-conjugating enzyme E2 16 [K10688; EC 2.3.2.23, 2.3.2.25]
  123920659: probable ubiquitin-conjugating enzyme E2 16 [K10688; EC 2.3.2.23, 2.3.2.25]
  123891024: anaphase-promoting complex subunit 13 [K12456]
  123914173: constitutive photomorphogenesis protein 10 [K20217; EC 2.3.2.23]
